One subsystem of AGORA2 Prevotella veroralis F0319, a genome-scale metabolic model of Prevotella veroralis F0319, version 2.01: 10 reactions and 12 genes.
Reactions are grouped by the subsystem they have in other AGORA2 strains.

1. Erythrose 4-phosphate dehydrogenase, EC 1.2.1.72
   D-Erythrose 4-phosphate + H2O + NAD+ <=> 4-Phospho-D-erythronate + 2 H+ + NADH  (cytoplasm)
   Genes: 649761.3.1520.peg
   MetaNetX MNXR1822

2. Erythronate 4-phosphate (4per) dehydrogenase, EC 1.1.1.290
   4-Phospho-D-erythronate + NAD+ <=> H+ + NADH + 2-Oxo-3-hydroxy-4-phosphobutanoate  (cytoplasm)
   Genes: 649761.3.1661_4.peg or 649761.3.2095_4.peg
   MetaNetX MNXR4160

3. O-Phospho-4-hydroxy-L-threonine:2-oxoglutarate aminotransferase, EC 2.6.1.52
   L-glutamate + 2-Oxo-3-hydroxy-4-phosphobutanoate <=> 2-Oxoglutarate + O-Phospho-4-hydroxy-L-threonine  (cytoplasm)
   Genes: 649761.3.1660.peg
   MetaNetX MNXR32039

4. NAD-dependent threonine 4-phosphate dehydrogenase, EC 1.1.1.262
   NAD+ + O-Phospho-4-hydroxy-L-threonine <=> 2-Amino-3-oxo-4-phosphonooxybutyrate + H+ + NADH  (cytoplasm)
   Genes: 649761.3.547_6.peg
   MetaNetX MNXR85368

5. 4-hydroxythreonine-4-phosphate dehydrogenase, EC 1.1.1.262
   2-Amino-3-oxo-4-phosphonooxybutyrate + H+ => 3-Amino-2-oxopropyl phosphate + CO2  (cytoplasm)
   Genes: WP_004382597.1 or HMPREF0973_RS03730
   MetaNetX MNXR85587

6. 4-(phosphonooxy)threonine:NAD oxidoreductase
   NAD+ + O-Phospho-4-hydroxy-L-threonine <=> 3-Amino-2-oxopropyl phosphate + CO2 + NADH  (cytoplasm)
   Genes: WP_004382597.1 or HMPREF0973_RS03730

7. Pyridoxine biosynthesis glutamine amidotransferase, EC 2.4.2.-
   Glyceraldehyde 3-phosphate + L-glutamine + D-ribulose 5-phosphate(2-) => L-glutamate + 3 H2O + H+ + phosphate + Pyridoxal 5-phosphate  (cytoplasm)
   Genes: HMPREF0973_RS11385 or HMPREF0973_RS11380
   MetaNetX MNXR79873

8. Pyridoxamine Kinase, EC 2.7.1.35
   ATP + Pyridoxamine => ADP + H+ + Pyridoxamine 5-phosphate  (cytoplasm)
   Genes: HMPREF0973_RS11670 or WP_004384583.1
   Rhea 25107; KEGG R02493; MetaNetX MNXR103357

9. Pyridoxal Kinase, EC 2.7.1.35
   ATP + Pyridoxal => ADP + H+ + Pyridoxal 5-phosphate  (cytoplasm)
   Genes: 649761.3.2367_11.peg
   Rhea 10227; KEGG R00174; MetaNetX MNXR103361

10. Pyridoxine Kinase, EC 2.7.1.35
   ATP + Pyridoxine => ADP + H+ + Pyridoxine 5-phosphate  (cytoplasm)
   Genes: WP_004384583.1 or HMPREF0973_RS11670
   Rhea 25111; KEGG R01909; MetaNetX MNXR103362

Genes: WP_004382597.1, HMPREF0973_RS03730, 649761.3.1520.peg, 649761.3.1660.peg, 649761.3.1661_4.peg, 649761.3.2095_4.peg, 649761.3.547_6.peg, HMPREF0973_RS11385, HMPREF0973_RS11380, HMPREF0973_RS11670, WP_004384583.1, 649761.3.2367_11.peg

Subsystem: Vitamin B6 metabolism